Clusters of the STRING functional association network
Organism: Arachis hypogaea

Mixed, incl. Cellulose synthase, and Tetratricopeptide repeat: A0A444WMW3, A0A444WQQ1, Ahy_B10g106067, Ahy_B10g106504, Ahy_B09g094489, Ahy_B09g096175, Ahy_B09g098186, Ahy_B09g098694, Ahy_B07g086168, Ahy_B07g086313, Ahy_B05g074063, Ahy_B03g061690, Ahy_B01g054627, Ahy_A09g042668, Ahy_A09g043065, Ahy_A09g043602, Ahy_A09g043603, Ahy_A09g044162, Ahy_A09g045490, Ahy_A09g045489, Ahy_A08g038983, Ahy_A07g032141, Ahy_A07g034673, Ahy_A05g021677, Ahy_A03g015536, Ahy_A01g001013
Mixed, incl. Tetratricopeptide repeat, and Cellulose synthase: A0A444WMW3, A0A444WQQ1, Ahy_B10g106504, Ahy_B09g094489, Ahy_B09g096175, Ahy_B09g098186, Ahy_B09g098694, Ahy_B07g086168, Ahy_B07g086313, Ahy_B05g074063, Ahy_B01g054627, Ahy_A09g042668, Ahy_A09g043602, Ahy_A09g043603, Ahy_A09g044162, Ahy_A09g045490, Ahy_A09g045489, Ahy_A08g038983, Ahy_A07g032141, Ahy_A07g034673, Ahy_A05g021677
Mixed, incl. Cellulose synthase, and Tetratricopeptide repeat: A0A444WMW3, A0A444WQQ1, Ahy_B10g106504, Ahy_B09g094489, Ahy_B09g096175, Ahy_B09g098186, Ahy_B09g098694, Ahy_B07g086168, Ahy_B07g086313, Ahy_A09g042668, Ahy_A09g043602, Ahy_A09g043603, Ahy_A09g044162, Ahy_A09g045490, Ahy_A07g034673, Ahy_A05g021677
Mixed, incl. Tetratricopeptide repeat, and Cellulose synthase: Ahy_B09g094489, Ahy_B09g098186, Ahy_B07g086168, Ahy_A09g042668, Ahy_A09g044162, Ahy_A07g034673
Mixed, incl. Tetratricopeptide repeat, and RING/Ubox like zinc-binding domain: A0A444WMW3, Ahy_B10g106504, Ahy_B09g096175, Ahy_B07g086313, Ahy_A09g043602, Ahy_A09g043603, Ahy_A09g045490
Tetratricopeptide repeat, and Photosystem I psaA/psaB protein: Ahy_B05g074063, Ahy_B01g054627, Ahy_A09g045489, Ahy_A08g038983, Ahy_A07g032141
Mixed, incl. Zinc-binding RING-finger, and Nucleoporin Nup186/Nup192/Nup205: Ahy_B10g106067, Ahy_B03g061690, Ahy_A09g043065, Ahy_A03g015536, Ahy_A01g001013
Mixed, incl. Receptor Mediated Mitophagy, and Tetratricopeptide repeat: A0A444WQQ5, A0A444WUA3, A0A444WUD3, Ahy_B10g106291, Ahy_B06g079903, Ahy_B06g081225, Ahy_B06g081616, Ahy_B06g083747, Ahy_B05g075782, Ahy_B05g079114, Ahy_B05g079675, Ahy_B04g071713, Ahy_B03g062969, Ahy_B03g064616, Ahy_B02g057587, Ahy_B02g058536, Ahy_B02g059773, Ahy_B01g053050, Ahy_B01g053013, Ahy_B01g053470, Ahy_A01g003032, Ahy_B01g053483, Ahy_B01g054859, Ahy_A10g046978, Ahy_A09g042574, Ahy_A08g037994, Ahy_A07g034123, Ahy_A06g027738, Ahy_A05g022560, Ahy_A04g018568, Ahy_A03g011298, Ahy_A03g013283, Ahy_A02g005324, Ahy_A02g006231, Ahy_A02g009009, Ahy_A01g003026, Ahy_A01g003030
Mixed, incl. Receptor Mediated Mitophagy, and Plus-end-directed microtubule motor activity: A0A444WQQ5, A0A444WUA3, Ahy_B10g106291, Ahy_B06g079903, Ahy_B06g081225, Ahy_B06g083747, Ahy_B05g075782, Ahy_B05g079114, Ahy_B05g079675, Ahy_B04g071713, Ahy_B03g062969, Ahy_B03g064616, Ahy_B02g059773, Ahy_B01g053050, Ahy_B01g053013, Ahy_B01g053470, Ahy_A01g003032, Ahy_B01g053483, Ahy_B01g054859, Ahy_A10g046978, Ahy_A07g034123, Ahy_A04g018568, Ahy_A03g011298, Ahy_A03g013283, Ahy_A02g005324, Ahy_A02g006231, Ahy_A02g009009, Ahy_A01g003026, Ahy_A01g003030
Mixed, incl. Plus-end-directed microtubule motor activity, and MalT-like TPR region: A0A444WQQ5, A0A444WUA3, Ahy_B10g106291, Ahy_B06g083747, Ahy_B05g075782, Ahy_B05g079114, Ahy_B05g079675, Ahy_B04g071713, Ahy_B03g062969, Ahy_B03g064616, Ahy_B01g053013, Ahy_B01g053483, Ahy_B01g054859, Ahy_A10g046978, Ahy_A07g034123, Ahy_A04g018568, Ahy_A03g011298, Ahy_A03g013283, Ahy_A02g005324, Ahy_A02g006231, Ahy_A02g009009, Ahy_A01g003026, Ahy_A01g003030
Mixed, incl. Plus-end-directed microtubule motor activity, and MalT-like TPR region: A0A444WQQ5, A0A444WUA3, Ahy_B05g075782, Ahy_B05g079114, Ahy_B05g079675, Ahy_B04g071713, Ahy_B03g062969, Ahy_B03g064616, Ahy_B01g053013, Ahy_B01g054859, Ahy_A10g046978, Ahy_A07g034123, Ahy_A04g018568, Ahy_A03g013283, Ahy_A02g005324, Ahy_A02g006231, Ahy_A01g003026, Ahy_A01g003030
Plus-end-directed microtubule motor activity, and MalT-like TPR region: A0A444WQQ5, Ahy_B05g079114, Ahy_B05g079675, Ahy_B04g071713, Ahy_B03g062969, Ahy_B01g054859, Ahy_A07g034123, Ahy_A03g013283, Ahy_A02g005324, Ahy_A02g006231, Ahy_A01g003026
Protein kinase CK2 complex, and Plus-end-directed microtubule motor activity: A0A444WQQ5, Ahy_B05g079675, Ahy_B03g062969, Ahy_A02g005324, Ahy_A01g003026
Mixed, incl. Casein kinase II subunit beta-like, and MalT-like TPR region: A0A444WUA3, Ahy_B03g064616, Ahy_B01g053013, Ahy_A10g046978, Ahy_A01g003030
E3 ubiquitin protein ligase DRIP1-like, and Casein kinase II subunit beta-like: Ahy_B06g079903, Ahy_B06g081225, Ahy_B02g059773, Ahy_B01g053050, Ahy_B01g053470, Ahy_A01g003032
Mixed, incl. Glycogen synthase kinase 3, catalytic domain, and Drug-mediated inhibition of CDK4/CDK6 activity: A0A444WNN0, A0A444WTF8, Ahy_B10g102576, Ahy_B08g093110, Ahy_B09g096659, Ahy_B09g099954, Ahy_B08g089297, Ahy_B08g091728, Ahy_B07g086837, Ahy_B07g088185, Ahy_B07g088844, Ahy_B06g080756, Ahy_B06g081112, Ahy_B06g082853, Ahy_B06g085978, Ahy_B06g086092, Ahy_B05g074638, Ahy_B05g079624, Ahy_B04g070662, Ahy_B04g071095, Ahy_B04g071872, Ahy_B04g072951, Ahy_B03g061693, Ahy_B02g058059, Ahy_B02g059571, Ahy_B01g052889, Ahy_B01g054131, Ahy_A10g051210, Ahy_A09g044517, Ahy_A09g044435, Ahy_A09g046415, Ahy_A08g039958, Ahy_A07g032937, Ahy_A07g033081, Ahy_A07g034515, Ahy_A06g027169, Ahy_A06g027433, Ahy_A06g030901, Ahy_A05g023343, Ahy_A04g018429, Ahy_A04g021383, Ahy_A03g011381, Ahy_A03g013375, Ahy_A03g014152, Ahy_A02g006066, Ahy_A02g006067, Ahy_A02g008517, Ahy_A02g009424, Ahy_A01g003581, Ahy_A01g003653
Mixed, incl. Glycogen synthase kinase 3, catalytic domain, and BZR family: Ahy_B09g096659, Ahy_B08g089297, Ahy_B08g091728, Ahy_B07g086837, Ahy_B07g088844, Ahy_B06g080756, Ahy_B06g081112, Ahy_B06g082853, Ahy_B06g086092, Ahy_B05g074638, Ahy_B04g070662, Ahy_B04g071095, Ahy_B04g071872, Ahy_B04g072951, Ahy_B03g061693, Ahy_B02g058059, Ahy_B02g059571, Ahy_B01g054131, Ahy_A10g051210, Ahy_A09g044517, Ahy_A09g044435, Ahy_A09g046415, Ahy_A08g039958, Ahy_A07g032937, Ahy_A07g034515, Ahy_A06g027169, Ahy_A06g027433, Ahy_A05g023343, Ahy_A04g018429, Ahy_A04g021383, Ahy_A03g014152, Ahy_A02g006066, Ahy_A02g006067, Ahy_A02g009424, Ahy_A01g003653
Mixed, incl. Beta-catenin binding, and Neurotransmitter clearance: Ahy_B09g096659, Ahy_B08g091728, Ahy_B07g086837, Ahy_B07g088844, Ahy_B06g080756, Ahy_B06g081112, Ahy_B06g082853, Ahy_B05g074638, Ahy_B04g070662, Ahy_B04g071872, Ahy_B02g058059, Ahy_B02g059571, Ahy_A09g044517, Ahy_A07g032937, Ahy_A07g034515, Ahy_A06g027169, Ahy_A06g027433, Ahy_A05g023343, Ahy_A04g021383, Ahy_A01g003653
Neurotransmitter clearance, and GBF-interacting protein 1: Ahy_B08g091728, Ahy_B07g086837, Ahy_B07g088844, Ahy_B06g080756, Ahy_B06g081112, Ahy_B06g082853, Ahy_B05g074638, Ahy_B02g059571, Ahy_A07g032937, Ahy_A07g034515, Ahy_A05g023343, Ahy_A01g003653
O-methyltransferase, and GBF-interacting protein 1: Ahy_B08g091728, Ahy_B07g086837, Ahy_B06g082853, Ahy_B02g059571, Ahy_A07g032937, Ahy_A01g003653
BZR family, and Glycogen synthase kinase 3, catalytic domain: Ahy_B08g089297, Ahy_B06g086092, Ahy_B04g071095, Ahy_B04g072951, Ahy_B03g061693, Ahy_B01g054131, Ahy_A10g051210, Ahy_A09g046415, Ahy_A08g039958, Ahy_A02g006066, Ahy_A02g006067
BES1/BZR1 plant transcription factor, N-terminal, and Glycogen synthase kinase 3, catalytic domain: Ahy_B06g086092, Ahy_B01g054131, Ahy_A10g051210, Ahy_A09g046415, Ahy_A08g039958
Drug-mediated inhibition of CDK4/CDK6 activity: A0A444WNN0, A0A444WTF8, Ahy_B09g099954, Ahy_B07g088185, Ahy_B06g085978, Ahy_B05g079624, Ahy_B01g052889, Ahy_A07g033081, Ahy_A06g030901, Ahy_A03g011381, Ahy_A03g013375
Drug-mediated inhibition of CDK4/CDK6 activity: A0A444WNN0, A0A444WTF8, Ahy_B09g099954, Ahy_B07g088185, Ahy_B01g052889, Ahy_A07g033081
G-protein beta WD-40 repeat, and Lissencephaly type-1-like homology motif: A0A444WQI0, Ahy_B10g100784, Ahy_B10g101077, Ahy_B10g106136, Ahy_B10g106331, Ahy_B10g106450, Ahy_B09g094662, Ahy_B09g099236, Ahy_B09g100205, Ahy_B08g089550, Ahy_B07g088042, Ahy_B06g080537, Ahy_B06g081895, Ahy_B06g085298, Ahy_B06g085510, Ahy_B04g071698, Ahy_B03g063895, Ahy_B03g066382, Ahy_B03g068674, Ahy_B02g058019, Ahy_B02g058028, Ahy_B02g058143, Ahy_B02g060663, Ahy_B02g061194, Ahy_B01g054090, Ahy_B01g056762, Ahy_B01g057154, Ahy_A10g046822, Ahy_A10g051095, Ahy_A09g041577, Ahy_A09g041896, Ahy_A09g042446, Ahy_A09g046666, Ahy_A08g037792, Ahy_A08g037984, Ahy_A08g040225, Ahy_A08g040811, Ahy_A07g034139, Ahy_A07g034177, Ahy_A07g035101, Ahy_A07g037408, Ahy_A06g027033, Ahy_A06g027819, Ahy_A06g030167, Ahy_A06g030354, Ahy_A05g022069, Ahy_A03g012384, Ahy_A03g013312, Ahy_A03g014817, Ahy_A02g006296, Ahy_A02g006734, Ahy_A02g007370, Ahy_A02g008725, Ahy_A02g009394, Ahy_A01g000380, Ahy_A01g001816, Ahy_A01g002553
Mixed, incl. Lissencephaly type-1-like homology motif, and WD repeat-containing protein WDR44/Dgr2: A0A444WQI0, Ahy_B10g100784, Ahy_B10g101077, Ahy_B10g106136, Ahy_B10g106450, Ahy_B09g094662, Ahy_B09g099236, Ahy_B09g100205, Ahy_B08g089550, Ahy_B07g088042, Ahy_B06g080537, Ahy_B06g081895, Ahy_B06g085298, Ahy_B06g085510, Ahy_B04g071698, Ahy_B03g063895, Ahy_B02g058019, Ahy_B02g058028, Ahy_B02g058143, Ahy_B02g060663, Ahy_B02g061194, Ahy_B01g054090, Ahy_B01g056762, Ahy_B01g057154, Ahy_A10g046822, Ahy_A10g051095, Ahy_A09g041896, Ahy_A09g042446, Ahy_A09g046666, Ahy_A08g037792, Ahy_A08g037984, Ahy_A08g040811, Ahy_A07g034139, Ahy_A07g035101, Ahy_A07g037408, Ahy_A06g027033, Ahy_A06g027819, Ahy_A06g030167, Ahy_A06g030354, Ahy_A05g022069, Ahy_A03g013312, Ahy_A03g014817, Ahy_A02g006296, Ahy_A02g006734, Ahy_A02g007370, Ahy_A02g008725, Ahy_A02g009394, Ahy_A01g000380, Ahy_A01g001816, Ahy_A01g002553
Mixed, incl. Lissencephaly type-1-like homology motif, and WD repeat-containing protein 86-like: A0A444WQI0, Ahy_B10g100784, Ahy_B10g101077, Ahy_B10g106136, Ahy_B10g106450, Ahy_B09g094662, Ahy_B09g099236, Ahy_B09g100205, Ahy_B08g089550, Ahy_B06g081895, Ahy_B06g085298, Ahy_B06g085510, Ahy_B04g071698, Ahy_B02g058019, Ahy_B02g058028, Ahy_B02g058143, Ahy_B02g060663, Ahy_B02g061194, Ahy_B01g054090, Ahy_B01g056762, Ahy_B01g057154, Ahy_A10g046822, Ahy_A10g051095, Ahy_A09g041896, Ahy_A09g042446, Ahy_A09g046666, Ahy_A08g037792, Ahy_A08g037984, Ahy_A08g040811, Ahy_A07g034139, Ahy_A07g035101, Ahy_A07g037408, Ahy_A06g027819, Ahy_A06g030167, Ahy_A06g030354, Ahy_A05g022069, Ahy_A03g013312, Ahy_A02g006296, Ahy_A02g006734, Ahy_A02g008725, Ahy_A02g009394, Ahy_A01g000380, Ahy_A01g001816, Ahy_A01g002553
Mixed, incl. Protein JINGUBANG-like, and Lissencephaly type-1-like homology motif: Ahy_B10g100784, Ahy_B10g101077, Ahy_B10g106450, Ahy_B09g099236, Ahy_B09g100205, Ahy_B06g085510, Ahy_B04g071698, Ahy_B02g058019, Ahy_B02g058028, Ahy_B02g058143, Ahy_B02g060663, Ahy_B02g061194, Ahy_B01g054090, Ahy_B01g056762, Ahy_B01g057154, Ahy_A10g046822, Ahy_A10g051095, Ahy_A09g041896, Ahy_A09g042446, Ahy_A09g046666, Ahy_A08g037792, Ahy_A08g037984, Ahy_A08g040811, Ahy_A07g034139, Ahy_A07g035101, Ahy_A07g037408, Ahy_A06g027819, Ahy_A06g030167, Ahy_A06g030354, Ahy_A03g013312, Ahy_A02g006296, Ahy_A02g006734, Ahy_A02g008725, Ahy_A02g009394, Ahy_A01g000380, Ahy_A01g001816, Ahy_A01g002553
Mixed, incl. Protein JINGUBANG-like, and Transcriptional corepressor LEUNIG-like: Ahy_B10g100784, Ahy_B10g101077, Ahy_B10g106450, Ahy_B09g099236, Ahy_B06g085510, Ahy_B04g071698, Ahy_B02g058019, Ahy_B02g058028, Ahy_B02g058143, Ahy_B02g060663, Ahy_B01g054090, Ahy_B01g056762, Ahy_B01g057154, Ahy_A10g046822, Ahy_A10g051095, Ahy_A09g041896, Ahy_A09g042446, Ahy_A08g037792, Ahy_A08g037984, Ahy_A07g034139, Ahy_A07g035101, Ahy_A06g027819, Ahy_A06g030167, Ahy_A03g013312, Ahy_A02g006296, Ahy_A02g006734, Ahy_A02g008725, Ahy_A02g009394, Ahy_A01g000380, Ahy_A01g001816, Ahy_A01g002553
Mixed, incl. Protein JINGUBANG-like, and Transcriptional corepressor LEUNIG-like: Ahy_B10g101077, Ahy_B06g085510, Ahy_B04g071698, Ahy_B02g058019, Ahy_B02g058028, Ahy_B01g054090, Ahy_B01g056762, Ahy_B01g057154, Ahy_A10g051095, Ahy_A09g041896, Ahy_A09g042446, Ahy_A08g037792, Ahy_A08g037984, Ahy_A07g034139, Ahy_A07g035101, Ahy_A03g013312, Ahy_A02g006296, Ahy_A02g008725, Ahy_A02g009394, Ahy_A01g001816, Ahy_A01g002553
Mixed, incl. Transcriptional corepressor LEUNIG-like, and Protein JINGUBANG-like: Ahy_B10g101077, Ahy_B06g085510, Ahy_B02g058019, Ahy_B02g058028, Ahy_B01g056762, Ahy_B01g057154, Ahy_A10g051095, Ahy_A09g042446, Ahy_A08g037984, Ahy_A07g034139, Ahy_A07g035101, Ahy_A03g013312, Ahy_A02g006296, Ahy_A02g009394, Ahy_A01g001816
Mixed, incl. Transcriptional corepressor LEUNIG-like, and Protein JINGUBANG-like: Ahy_B10g101077, Ahy_B01g057154, Ahy_A10g051095, Ahy_A09g042446, Ahy_A08g037984, Ahy_A07g034139, Ahy_A02g009394, Ahy_A01g001816
Mixed, incl. Response to silver ion, and WD repeat-containing protein 86-like: Ahy_B06g085510, Ahy_B02g058019, Ahy_B02g058028, Ahy_B01g056762, Ahy_A07g035101, Ahy_A03g013312, Ahy_A02g006296
Mixed, incl. Protein JINGUBANG-like, and Transcriptional corepressor LEUNIG-like: Ahy_B04g071698, Ahy_B01g054090, Ahy_A09g041896, Ahy_A08g037792, Ahy_A02g008725, Ahy_A01g002553
Mixed, incl. Protein JINGUBANG-like, and WD repeat-containing protein WDR44/Dgr2: Ahy_B10g100784, Ahy_B10g106450, Ahy_B09g099236, Ahy_B02g058143, Ahy_B02g060663, Ahy_A10g046822, Ahy_A06g027819, Ahy_A06g030167, Ahy_A02g006734, Ahy_A01g000380
Mixed, incl. Protein JINGUBANG-like, and WD repeat-containing protein WDR44/Dgr2: Ahy_B10g106450, Ahy_A06g027819, Ahy_A06g030167, Ahy_A02g006734, Ahy_A01g000380
Mixed, incl. Heparin binding, and Protein JINGUBANG-like: Ahy_B10g100784, Ahy_B09g099236, Ahy_B02g058143, Ahy_B02g060663, Ahy_A10g046822
Heparin binding, and Metal-dependent protein hydrolase: Ahy_B10g106331, Ahy_B03g068674, Ahy_A09g041577, Ahy_A07g034177, Ahy_A03g012384
Oleosin, and Lysin motif: Ahy_B09g100223, Ahy_B08g092150, Ahy_B03g062025, Ahy_A10g047467, Ahy_B10g105758
Nuclear Envelope Breakdown: A0A444WQY3, Ahy_B10g101289, Ahy_B10g101824, Ahy_B10g102688, Ahy_B10g106308, Ahy_B09g094649, Ahy_B09g097222, Ahy_B09g099122, Ahy_B08g089619, Ahy_B08g092730, Ahy_B08g093124, Ahy_B08g094442, Ahy_B07g088905, Ahy_B06g082768, Ahy_B06g083749, Ahy_B06g085370, Ahy_B05g074493, Ahy_B05g075193, Ahy_B05g075683, Ahy_B05g075847, Ahy_B05g076861, Ahy_B05g076949, Ahy_B05g079169, Ahy_B04g070535, Ahy_B03g061826, Ahy_B03g061913, Ahy_B03g062459, Ahy_B03g064471, Ahy_B03g067772, Ahy_B02g057183, Ahy_B02g057179, Ahy_B02g057570, Ahy_B01g052297, Ahy_A10g046957, Ahy_A10g049741, Ahy_A10g050405, Ahy_A09g042844, Ahy_A09g043897, Ahy_A08g038982, Ahy_A08g040040, Ahy_A08g040229, Ahy_A08g040763, Ahy_A07g031046, Ahy_A07g033996, Ahy_A07g034356, Ahy_A07g036494, Ahy_A07g037344, Ahy_A07g037366, Ahy_A06g030238, Ahy_A05g023487, Ahy_A04g018100, Ahy_A04g019273, Ahy_A03g010176, Ahy_A03g010798, Ahy_A03g012080, Ahy_A03g012811, Ahy_A03g016267, Ahy_A02g004963, Ahy_A02g005840, Ahy_A01g004706
